Organism: Aspergillus chevalieri. Proteins placed by automatic annotation (unreviewed entries).

Sub-pathway: L-alpha-aminoadipate from 2-oxoglutarate
Step 1 of 5: homocitrate synthase (EC 2.3.3.14). Genes: LYS1_1 (ACHE_10778S, A0A7R7ZJK3)
  acetyl-CoA + 2-oxoglutarate + H2O = (2R)-homocitrate + CoA + H(+) [RHEA:12929]
Step 3 of 5: homoaconitate hydratase (EC 4.2.1.36). Genes: LYS4 (ACHE_50239A, A0A7R7VQS1)
  (2R,3S)-homoisocitrate = cis-homoaconitate + H2O [RHEA:15485]

Sub-pathway: L-lysine from L-alpha-aminoadipate (fungal route)
Step 1 of 3: L-aminoadipate-semialdehyde dehydrogenase (EC 1.2.1.31); L-2-aminoadipate reductase (EC 1.2.1.95). Genes: LYS2_2 (ACHE_40446S, A0A7R7VNE2)
  (S)-2-amino-6-oxohexanoate + NAD(+) + H2O = L-2-aminoadipate + NADH + 2 H(+) [RHEA:12308]
  (S)-2-amino-6-oxohexanoate + NADP(+) + H2O = L-2-aminoadipate + NADPH + 2 H(+) [RHEA:12304]
  (S)-2-amino-6-oxohexanoate + AMP + diphosphate + NADP(+) = L-2-aminoadipate + NADPH + ATP + H(+) [RHEA:46936]
Step 3 of 3: saccharopine dehydrogenase (NAD(+), L-lysine-forming) (EC 1.5.1.7). Genes: LYS1_2 (ACHE_21163A, A0A7R7VJ77)
  L-saccharopine + NAD(+) + H2O = L-lysine + 2-oxoglutarate + NADH + H(+) [RHEA:12440]

Pathway: L-lysine biosynthesis via AAA pathway (amino-acid biosynthesis) in Aspergillus chevalieri.
